MapMan bin: Protein translocation > chloroplast > inner envelope TIC translocation system > redox regulon complex > component Tic62
Species: Solanum lycopersicum
Database: MapMan bin assignment (MapMan store resource 539)
Identifier: 23.1.3.5.3
Parent bin: Protein translocation > chloroplast > inner envelope TIC translocation system > redox regulon complex

Genes assigned to this bin (1):
- LOC101245302 (protein TIC 62, chloroplastic)
